Pathway: Streptomycin biosynthesis - Prochlorococcus marinus MIT 9303
KEGG pathway pmf00521
Organism: Prochlorococcus marinus MIT 9303 (Prokaryotes > Bacteria > Cyanobacteriota > Prochlorococcus)
The steps and any description are KEGG's general ones. This genome's genes are matched to them by orthology.
Class: Metabolism > Biosynthesis of other secondary metabolites

## dTDP-L-Rha biosynthesis, Glc-1P => dTDP-L-Rha (module M00793, partly present)
Step 1: D-Glucose 1-phosphate => dTDP-glucose. Reaction R02328. No gene is listed for this step.
Step 2: dTDP-glucose => dTDP-4-oxo-6-deoxy-D-glucose. dTDP-glucose <=> dTDP-4-oxo-6-deoxy-D-glucose + H2O (R06513, EC 4.2.1.46). Catalysed by dTDP-glucose 4,6-dehydratase: rfbB (P9303_01181).
Step 3: dTDP-4-oxo-6-deoxy-D-glucose <=> dTDP-4-dehydro-beta-L-rhamnose (R06514, EC 5.1.3.13). Catalysed by dTDP-4-dehydrorhamnose 3,5-epimerase: rfbC (P9303_00941).
Step 4: dTDP-4-dehydro-beta-L-rhamnose => dTDP-L-rhamnose. dTDP-L-rhamnose + NADP+ <=> dTDP-4-dehydro-beta-L-rhamnose + NADPH + H+ (R02777, EC 1.1.1.133). Catalysed by dTDP-4-dehydrorhamnose reductase: rfbD (P9303_00961), rfbD (P9303_23371).

## Further reactions
D-Glucose 1-phosphate <=> D-Glucose 6-phosphate (R08639, EC 5.4.2.2). Catalysed by phosphoglucomutase: pgm (P9303_02691).
1D-myo-Inositol 3-phosphate => myo-Inositol. 1D-myo-Inositol 3-phosphate + H2O <=> myo-Inositol + Orthophosphate (R01187, EC 3.1.3.25). Catalysed by myo-inositol-1(or 4)-monophosphatase: P9303_02241, P9303_15221.
D-Glucose => D-Glucose 6-phosphate. ATP + D-Glucose <=> ADP + D-Glucose 6-phosphate (R00299, EC 2.7.1.2). Catalysed by glucokinase: glk (P9303_18591); glucokinase: P9303_18441.
